PTOV1: predicted functional interactions
Reactome functional interaction network. Organism: Homo sapiens.

PTOV1 has a predicted functional interaction (classifier score) with MED10 (0.94), MED14 (0.88), MED17 (0.88).